Organism: Fulvimarina endophytica. Proteins placed by automatic annotation (unreviewed entries).

Sub-pathway: sn-glycerol 3-phosphate from glycerol
Step 1 of 1: glycerol kinase (EC 2.7.1.30). Genes: glpK (DYI37_10565, A0A371X2M3)
  glycerol + ATP = sn-glycerol 3-phosphate + ADP + H(+) [RHEA:21644]

Pathway: glycerol degradation via glycerol kinase pathway (polyol metabolism) in Fulvimarina endophytica.
